Erap1
Organism: Rattus norvegicus (translated from human by orthology)
Evidence: text mining, prediction, high-throughput screens or automatic expansion of pathway diagrams; not curated as such by hand
Identifier: F7F4R3

Text-mined or predicted regulation:
1. E2f4 regulates transcription of Erap1 [HTRIdb, PAZAR, DoRothEA confidence D; PMID 17531812]
2. Transcription factors without a cited paper, each regulates transcription of Erap1: A0A8I5ZMQ8 [ARACNe-GTEx, PAZAR, DoRothEA confidence D]; Egr1, Ets1, Fos, Foxa1, Gata2, Gata3, Zfp263 [PAZAR, DoRothEA confidence D]; Irf1 [ReMap, DoRothEA confidence D]; Nfya, Nfyb [ENCODE-proximal]